Phenylacetate degradation in Humibacillus xanthopallidus

Class: Aromatic compound metabolism. Proteins placed by automatic annotation (unreviewed entries).

Member: phenylacetate--CoA ligase (EC 6.2.1.30). Genes: FBY41_1158 (A0A543I2F1)
  2-phenylacetate + ATP + CoA = phenylacetyl-CoA + AMP + diphosphate [RHEA:20956]
